Organism: Aliamphritea ceti KCTC 42154, genome GCF_024347215.1 (Gammaproteobacteria); 5 of 8 orthologous groups of one pathway present.

- PdxB, 4-phosphoerythronate dehydrogenase (COG1052; EC 1.1.1.290): OCU49_RS01995 (WP_261843357.1, 991 aa), OCU49_RS09655 (WP_261844773.1, 316 aa)
  4-phospho-D-erythronate + NAD(+) = (R)-3-hydroxy-2-oxo-4-phosphooxybutanoate + NADH + H(+)
- dxs, Deoxyxylulose-5-phosphate synthase (COG1154; EC 2.2.1.7): OCU49_RS03095 (WP_261843569.1, 593 aa)
  D-glyceraldehyde 3-phosphate + pyruvate + H(+) = 1-deoxy-D-xylulose 5-phosphate + CO2
- pdxA, 4-hydroxy-L-threonine phosphate dehydrogenase PdxA (COG1995; EC 1.1.1.262): OCU49_RS04485 (WP_261845192.1, 332 aa)
  4-(phosphooxy)-L-threonine + NAD(+) = 3-amino-2-oxopropyl phosphate + CO2 + NADH
- pdxJ, Pyridoxine 5'-phosphate synthase PdxJ (COG0854; EC 2.6.99.2): OCU49_RS05705 (WP_261844016.1, 259 aa)
  3-amino-2-oxopropyl phosphate + 1-deoxy-D-xylulose 5-phosphate = pyridoxine 5'-phosphate + phosphate + 2 H2O + H(+)
- pdxH, Pyridoxine/pyridoxamine 5'-phosphate oxidase (COG0259; EC 1.4.3.5): OCU49_RS19615 (WP_261842234.1, 212 aa)
  (1) pyridoxamine 5'-phosphate + O2 + H2O = pyridoxal 5'-phosphate + H2O2 + NH4(+). (2) pyridoxine 5'-phosphate + O2 = pyridoxal 5'-phosphate + H2O2
Not found in this genome: pdxK (COG2240), SNZ1 (COG0214), SNZ2 (COG0311)

Pathway or system: Pyridoxal phosphate biosynthesis.
